# Olfactory transduction - Cercocebus atys (sooty mangabey)
KEGG pathway caty04740
Organism: Cercocebus atys (sooty mangabey) (Eukaryotes > Animals > Mammals > Primates)
Genes are placed on KEGG's reference pathway by orthology. The organism may not use every step.
Class: Organismal Systems > Sensory system

Interactions and regulation (reference wiring, genes placed by orthology)
- OR2B3 group (OR2B3, 105571300 [OLFR], 105571301 [OLFR], 105571303 [OLFR], 105572069 [OLFR], 105572071 [OLFR], 105572080 [OLFR], 105572219 [OLFR], 105573025 [OLFR], 105573776 [OLFR], 105574821 [OLFR], 105575062 [OLFR], 105575063 [OLFR], 105575064 [OLFR], 105575065 [OLFR], 105575067 [OLFR], 105575068 [OLFR], 105575069 [OLFR], 105575070 [OLFR], 105575071 [OLFR], 105576315 [OLFR], 105576316 [OLFR], 105576317 [OLFR], 105576318 [OLFR], 105576319 [OLFR], 105576321 [OLFR], 105576323 [OLFR], 105576333 [OLFR], 105576356 [OLFR], 105576357 [OLFR], 105577701 [OLFR], 105577706 [OLFR], 105577852 [OLFR], 105577853 [OLFR], 105577854 [OLFR], 105577855 [OLFR], 105577857 [OLFR], 105577858 [OLFR], 105577859 [OLFR], 105577860 [OLFR], 105577862 [OLFR], 105577863 [OLFR], 105577864 [OLFR], 105578737 [OLFR], 105578738 [OLFR], 105578825 [OLFR], 105578826 [OLFR], 105578828 [OLFR], 105578829 [OLFR], 105578831 [OLFR], 105578832 [OLFR], 105578833 [OLFR], 105578836 [OLFR], 105578837 [OLFR], 105578839 [OLFR], 105578840 [OLFR], 105578841 [OLFR], 105578842 [OLFR], 105578843 [OLFR], 105578844 [OLFR], 105578846 [OLFR], 105578847 [OLFR], 105578848 [OLFR], 105578849 [OLFR], 105578850 [OLFR], 105578852 [OLFR], 105578853 [OLFR], 105578854 [OLFR], 105578855 [OLFR], 105578856 [OLFR], 105578857 [OLFR], 105578858 [OLFR], 105578859 [OLFR], 105578862 [OLFR], 105578863 [OLFR], 105578864 [OLFR], 105578865 [OLFR], 105578872 [OLFR], 105578873 [OLFR], 105578875 [OLFR], 105578876 [OLFR], 105578880 [OLFR], 105578884 [OLFR], 105578885 [OLFR], 105578886 [OLFR], 105578891 [OLFR], 105578893 [OLFR], 105578894 [OLFR], 105578895 [OLFR], 105578896 [OLFR], 105578909 [OLFR], 105578911 [OLFR], 105578917 [OLFR], 105578918 [OLFR], 105578919 [OLFR], 105578920 [OLFR], 105578921 [OLFR], 105578923 [OLFR], 105578926 [OLFR], 105578928 [OLFR], 105578929 [OLFR], 105578930 [OLFR], 105578931 [OLFR], 105578932 [OLFR], 105578933 [OLFR], 105578934 [OLFR], 105578935 [OLFR], 105578940 [OLFR], 105578943 [OLFR], 105578944 [OLFR], 105578946 [OLFR], 105578947 [OLFR], 105578948 [OLFR], 105578949 [OLFR], 105578950 [OLFR], 105578951 [OLFR], 105578952 [OLFR], 105580216 [OLFR], 105580217 [OLFR], 105580218 [OLFR], 105580219 [OLFR], 105580220 [OLFR], 105580221 [OLFR], 105580222 [OLFR], 105580223 [OLFR], 105580225 [OLFR], 105580410 [OLFR], 105580411 [OLFR], 105580414 [OLFR], 105580424 [OLFR], 105580467 [OLFR], 105582553 [OLFR], 105582554 [OLFR], 105582556 [OLFR], 105582557 [OLFR], 105582558 [OLFR], 105582559 [OLFR], 105582560 [OLFR], 105582562 [OLFR], 105582564 [OLFR], 105582565 [OLFR], 105582566 [OLFR], 105582567 [OLFR], 105582568 [OLFR], 105582569 [OLFR], 105582570 [OLFR], 105582571 [OLFR], 105582573 [OLFR], 105582574 [OLFR], 105582575 [OLFR], 105582688 [OLFR], 105582689 [OLFR], 105582690 [OLFR], 105582692 [OLFR], 105582695 [OLFR], 105583305 [OLFR], 105583396 [OLFR], 105583551 [OLFR], 105583552 [OLFR], 105583553 [OLFR], 105583554 [OLFR], 105583555 [OLFR], 105583556 [OLFR], 105583557 [OLFR], 105583558 [OLFR], 105583559 [OLFR], 105583756 [OLFR], 105583757 [OLFR], 105583758 [OLFR], 105583759 [OLFR], 105583867 [OLFR], 105583877 [OLFR], 105583896 [OLFR], 105583906 [OLFR], 105583916 [OLFR], 105583924 [OLFR], 105583930 [OLFR], 105583936 [OLFR], 105583955 [OLFR], 105583962 [OLFR], 105584404 [OLFR], 105584634 [OLFR], 105584637 [OLFR], 105584638 [OLFR], 105584639 [OLFR], 105584646 [OLFR], 105584655 [OLFR], 105584657 [OLFR], 105584662 [OLFR], 105584663 [OLFR], 105584664 [OLFR], 105584665 [OLFR], 105584667 [OLFR], 105584668 [OLFR], 105584670 [OLFR], 105584671 [OLFR], 105584673 [OLFR], 105584675 [OLFR], 105584677 [OLFR], 105584679 [OLFR], 105584682 [OLFR], 105584783 [OLFR], 105585031 [OLFR], 105585185 [OLFR], 105586255 [OLFR], 105587336 [OLFR], 105587337 [OLFR], 105587338 [OLFR], 105587339 [OLFR], 105587352 [OLFR], 105587436 [OLFR], 105587438 [OLFR], 105587439 [OLFR], 105587443 [OLFR], 105587444 [OLFR], 105587445 [OLFR], 105587447 [OLFR], 105587455 [OLFR], 105587456 [OLFR], 105587457 [OLFR], 105587458 [OLFR], 105587459 [OLFR], 105587460 [OLFR], 105587513 [OLFR], 105587517 [OLFR], 105587519 [OLFR], 105587520 [OLFR], 105589307 [OLFR], 105589308 [OLFR], 105589309 [OLFR], 105589316 [OLFR], 105589688 [OLFR], 105589689 [OLFR], 105590427 [OLFR], 105590437 [OLFR], 105590439 [OLFR], 105590440 [OLFR], 105592838 [OLFR], 105592839 [OLFR], 105592845 [OLFR], 105592846 [OLFR], 105592972 [OLFR], 105593134 [OLFR], 105593135 [OLFR], 105593137 [OLFR], 105593138 [OLFR], 105593165 [OLFR], 105593166 [OLFR], 105593802 [OLFR], 105593803 [OLFR], 105593804 [OLFR], 105593805 [OLFR], 105593808 [OLFR], 105593825 [OLFR], 105593828 [OLFR], 105593829 [OLFR], 105593830 [OLFR], 105593888 [OLFR], 105593889 [OLFR], 105593893 [OLFR], 105593897 [OLFR], 105593907 [OLFR], 105593931 [OLFR], 105593946 [OLFR], 105593947 [OLFR], 105593948 [OLFR], 105593949 [OLFR], 105593950 [OLFR], 105593951 [OLFR], 105593952 [OLFR], 105593953 [OLFR], 105593954 [OLFR], 105593955 [OLFR], 105593956 [OLFR], 105593957 [OLFR], 105593958 [OLFR], 105593959 [OLFR], 105593960 [OLFR], 105593961 [OLFR], 105593962 [OLFR], 105593963 [OLFR], 105593964 [OLFR], 105593965 [OLFR], 105593966 [OLFR], 105593967 [OLFR], 105593968 [OLFR], 105593969 [OLFR], 105593970 [OLFR], 105594063 [OLFR], 105594071 [OLFR], 105594072 [OLFR], 105594073 [OLFR], 105594075 [OLFR], 105594076 [OLFR], 105594077 [OLFR], 105594078 [OLFR], 105594080 [OLFR], 105594081 [OLFR], 105594083 [OLFR], 105594084 [OLFR], 105594085 [OLFR], 105594087 [OLFR], 105594088 [OLFR], 105594089 [OLFR], 105594090 [OLFR], 105594092 [OLFR], 105594093 [OLFR], 105594094 [OLFR], 105594647 [OLFR], 105594648 [OLFR], 105595078 [OLFR], 105595079 [OLFR], 105595542 [OLFR], 105595726 [OLFR], 105596984 [OLFR], 105597704 [OLFR], 105598132 [OLFR], 105598133 [OLFR], 105598136 [OLFR], 105598137 [OLFR], 105598138 [OLFR], 105598139 [OLFR], 105598150 [OLFR], 105598750 [OLFR], 105598817 [OLFR], 105598818 [OLFR], 105599452 [OLFR], 105599453 [OLFR], 105599454 [OLFR], 105599455 [OLFR], 105599456 [OLFR], 105599457 [OLFR], 105599458 [OLFR], 105599460 [OLFR], 105599461 [OLFR], 105599462 [OLFR], 105599464 [OLFR], 105599465 [OLFR], 105599468 [OLFR], 105599469 [OLFR], 105599470 [OLFR], 105599471 [OLFR], 105599472 [OLFR], 105599474 [OLFR], 105599475 [OLFR], 105599476 [OLFR], 105599477 [OLFR], 105599478 [OLFR], 105599480 [OLFR], 105599481 [OLFR], 105599482 [OLFR], 105599495 [OLFR], 105599499 [OLFR], 105599500 [OLFR], 105599501 [OLFR], 105600308 [OLFR], 105600309 [OLFR], 105600310 [OLFR], 105600314 [OLFR], 105600315 [OLFR], 105600324 [OLFR], 105600742 [OLFR], 105600743 [OLFR], 105600744 [OLFR], 105600745 [OLFR], 105600746 [OLFR], 105600747 [OLFR], 105600763 [OLFR], 105600765 [OLFR], 105600767 [OLFR], 105600768 [OLFR], 105600769 [OLFR], 105600771 [OLFR], 105600772 [OLFR], 105600773 [OLFR], 105600774 [OLFR], 105600775 [OLFR], 105600776 [OLFR], 105600777 [OLFR], 105600778 [OLFR], 105600779 [OLFR], 105600804 [OLFR], 105600805 [OLFR], 105600806 [OLFR], 105600809 [OLFR], 105600810 [OLFR], 105600811 [OLFR], 105600812 [OLFR], 105600813 [OLFR], 105600814 [OLFR], 105600815 [OLFR], 105600817 [OLFR], 105600818 [OLFR], 105600819 [OLFR], 105600820 [OLFR], 105600821 [OLFR], 105600822 [OLFR], 105600823 [OLFR], 105600824 [OLFR], 105600825 [OLFR], 105600826 [OLFR], 105600827 [OLFR], 105600828 [OLFR], 105600829 [OLFR], 105600830 [OLFR], 105600831 [OLFR], 105600832 [OLFR], 105600833 [OLFR], 105600834 [OLFR], 105600835 [OLFR], 105600837 [OLFR], 105600838 [OLFR], 105600839 [OLFR], 105600843 [OLFR], 105600850 [OLFR], 105600851 [OLFR], 105600854 [OLFR], 105600856 [OLFR], 105600858 [OLFR], 105600859 [OLFR], 105600860 [OLFR], 105600861 [OLFR], 105600862 [OLFR], 105600863 [OLFR], 105600864 [OLFR], 105600865 [OLFR], 105600867 [OLFR], 105600869 [OLFR], 105600870 [OLFR], 105600871 [OLFR], 105600872 [OLFR], 105600873 [OLFR], 105600875 [OLFR], 105600876 [OLFR], 105600877 [OLFR], 105600881 [OLFR], 105600891 [OLFR], 105600892 [OLFR], 105600893 [OLFR], 105600895 [OLFR], 105600896 [OLFR], 105601225 [OLFR], 105601226 [OLFR], 105601227 [OLFR], 105601228 [OLFR], 105601229 [OLFR], 105601231 [OLFR], 105601232 [OLFR], 105601233 [OLFR], 105601235 [OLFR], 105601236 [OLFR], 105601237 [OLFR], 105601238 [OLFR], 105601239 [OLFR], 105601240 [OLFR], 105601242 [OLFR], 105601243 [OLFR], 105601257 [OLFR], 105601258 [OLFR], 105601260 [OLFR], 105601596 [OLFR], 105601597 [OLFR], 105601598 [OLFR], 105601602 [OLFR], 105601623 [OLFR], 105601624 [OLFR], 105601625 [OLFR], 105601629 [OLFR]) activates GNAL/GNB1.
- GNAL/GNB1 activates ADCY3.
- ADCY3 activates 3',5'-Cyclic AMP.
- 3',5'-Cyclic AMP activates CNGA2/CNGA4.
- Calcium cation activates ANO2.
- Calcium cation activates NCALD by binding.
- NCALD activates GUCY2D.
- GUCY2D activates 3',5'-Cyclic GMP.
- 3',5'-Cyclic GMP activates PRKG1/PRKG2 and CNGA3.
- GRK3/GRK2 inhibits OR2B3 group by phosphorylation.
- 3',5'-Cyclic AMP activates PRKACG/PRKACB/PRKACA.
- PRKACG/PRKACB/PRKACA inhibits OR2B3 group by phosphorylation.
- ARRB1/ARRB2 inhibits OR2B3 group by phosphorylation.
- RGS2 inhibits ADCY3.
- 3',5'-Cyclic GMP activates PDE2A.
- Calcium cation activates CALM2 group (CALM2, CALML6, CALM3, CALM1, CALML3, CALML5, CALML4, 105581752 [CALM]) by binding.
- CALM2 group inhibits CNGA2/CNGA4.
- CALM2 group activates CAMK2D group (CAMK2D, CAMK2A, CAMK2B, CAMK2G) and PDE1A/PDE1B/PDE1C.
- CAMK2D group inhibits ADCY3 by phosphorylation.

Genes
- GRK3 (105575649): beta-adrenergic receptor kinase 2 isoform X1 [K00910; EC 2.7.11.15]
- GRK2 (105577363): beta-adrenergic receptor kinase 1 [K00910; EC 2.7.11.15]
- 105581752: calmodulin [K02183]
- CALM2 (105590605): calmodulin [K02183]
- CALML6 (105594435): calmodulin-like protein 6 isoform X1 [K02183]
- CALM3 (105595186): calmodulin isoform X1 [K02183]
- CALM1 (105596563): calmodulin [K02183]
- CALML3 (105597438): calmodulin-like protein 3 [K02183]
- CALML5 (105597439): calmodulin-like protein 5 [K02183]
- CALML4 (105600970): LOW QUALITY PROTEIN: calmodulin-like protein 4 [K02183]
- 105571300: putative olfactory receptor 7A2 [K04257]
- 105571301: olfactory receptor 7A17 [K04257]
- 105571303: olfactory receptor 10T2-like [K04257]
- 105572069: olfactory receptor 1F1 [K04257]
- 105572071: putative olfactory receptor 1F2 [K04257]
- 105572080: olfactory receptor 2C1 [K04257]
- 105572219: LOW QUALITY PROTEIN: putative olfactory receptor 1F2 [K04257]
- 105573025: LOW QUALITY PROTEIN: olfactory receptor 10V1 [K04257]
- 105573776: olfactory receptor 10Q1-like [K04257]
- 105574821: olfactory receptor 4C12-like [K04257]
- 105575062: LOW QUALITY PROTEIN: olfactory receptor 52W1 [K04257]
- 105575063: LOW QUALITY PROTEIN: olfactory receptor 52B2 [K04257]
- 105575064: olfactory receptor 56A1 [K04257]
- 105575065: olfactory receptor 56A4 [K04257]
- 105575067: olfactory receptor 52L1 [K04257]
- 105575068: LOW QUALITY PROTEIN: olfactory receptor 56A5-like [K04257]
- 105575069: LOW QUALITY PROTEIN: olfactory receptor 52E5-like [K04257]
- 105575070: olfactory receptor 52E4 [K04257]
- 105575071: LOW QUALITY PROTEIN: olfactory receptor 56B4 [K04257]
- 105576315: LOW QUALITY PROTEIN: olfactory receptor 1K1 [K04257]
- 105576316: olfactory receptor 5C1 [K04257]
- 105576317: LOW QUALITY PROTEIN: olfactory receptor 1L6-like [K04257]
- 105576318: olfactory receptor 1L6 [K04257]
- 105576319: olfactory receptor 1L4 [K04257]
- 105576321: olfactory receptor 1B1 [K04257]
- 105576323: olfactory receptor 1Q1 [K04257]
- 105576333: LOW QUALITY PROTEIN: olfactory receptor-like protein OLF4 [K04257]
- 105576356: olfactory receptor 2Z1 [K04257]
- 105576357: olfactory receptor 2T1-like [K04257]
- 105577701: olfactory receptor 6B3 [K04257]
- 105577706: olfactory receptor 6B2 [K04257]
- 105577852: olfactory receptor 2T10 [K04257]
- 105577853: olfactory receptor 2T3 [K04257]
- 105577854: olfactory receptor 2T29-like [K04257]
- 105577855: olfactory receptor 9G9 [K04257]
- 105577857: olfactory receptor 10A7-like [K04257]
- 105577858: olfactory receptor 14I1 [K04257]
- 105577859: olfactory receptor 2T4 [K04257]
- 105577860: LOW QUALITY PROTEIN: olfactory receptor 2T10-like [K04257]
- 105577862: olfactory receptor 1019-like [K04257]
- 105577863: olfactory receptor 2G6-like [K04257]
- 105577864: olfactory receptor 2G6 [K04257]
- 105578737: olfactory receptor 2AT4 [K04257]
- 105578738: olfactory receptor 2AT4-like [K04257]
- 105578825: putative olfactory receptor 52P1 [K04257]
- 105578826: olfactory receptor 52K1 [K04257]
- 105578828: olfactory receptor 52M1-like [K04257]
- 105578829: olfactory receptor 52M1 [K04257]
- 105578831: olfactory receptor 52I1 [K04257]
- 105578832: olfactory receptor 51D1 [K04257]
- 105578833: olfactory receptor 51E1 isoform X1 [K04257]
- 105578836: olfactory receptor 51F2-like [K04257]
- 105578837: olfactory receptor 51E2 [K04257]
- 105578839: olfactory receptor 51F1 [K04257]
- 105578840: LOW QUALITY PROTEIN: olfactory receptor 52R1-like [K04257]
- 105578841: LOW QUALITY PROTEIN: olfactory receptor 51F2-like [K04257]
- 105578842: olfactory receptor 51S1 [K04257]
- 105578843: LOW QUALITY PROTEIN: olfactory receptor 52R1-like [K04257]
- 105578844: olfactory receptor 51T1 [K04257]
- 105578846: olfactory receptor 51A7 [K04257]
- 105578847: olfactory receptor 51G2 [K04257]
- 105578848: olfactory receptor 51G1 [K04257]
- 105578849: LOW QUALITY PROTEIN: olfactory receptor 51A4-like [K04257]
- 105578850: olfactory receptor 51A4-like [K04257]
- 105578852: LOW QUALITY PROTEIN: olfactory receptor 51L1 [K04257]
- 105578853: olfactory receptor 51G2-like [K04257]
- 105578854: olfactory receptor 52J3-like [K04257]
- 105578855: LOW QUALITY PROTEIN: olfactory receptor 52J3-like [K04257]
- 105578856: LOW QUALITY PROTEIN: olfactory receptor 52E1-like [K04257]
- 105578857: olfactory receptor 52E2-like [K04257]
- 105578858: olfactory receptor 52E4-like [K04257]
- 105578859: olfactory receptor 52A5-like [K04257]
- 105578862: olfactory receptor 52A5 [K04257]
- 105578863: olfactory receptor 52A1 [K04257]
- 105578864: olfactory receptor 52Z1 [K04257]
- 105578865: olfactory receptor 51V1 [K04257]
- 105578872: olfactory receptor 51B5 [K04257]
- 105578873: olfactory receptor 51B6 [K04257]
- 105578875: olfactory receptor 51M1 [K04257]
- 105578876: olfactory receptor 51I2-like [K04257]
- 105578880: LOW QUALITY PROTEIN: olfactory receptor 52B6 [K04257]
- 105578884: LOW QUALITY PROTEIN: olfactory receptor 51I2-like [K04257]
- 105578885: olfactory receptor 51I2 [K04257]
- 105578886: olfactory receptor 51J1-like [K04257]
- 105578891: olfactory receptor 52H1-like [K04257]
- 105578893: putative olfactory receptor 52P1 [K04257]
- 105578894: putative olfactory receptor 52P1 [K04257]
- 105578895: LOW QUALITY PROTEIN: olfactory receptor 56B1 [K04257]
- 105578896: olfactory receptor 52N4 [K04257]
- 105578909: olfactory receptor 52B4-like [K04257]
- 105578911: LOW QUALITY PROTEIN: olfactory receptor 52B4-like [K04257]
- 105578917: LOW QUALITY PROTEIN: olfactory receptor 51F1-like [K04257]
- 105578918: olfactory receptor 51A7-like [K04257]
- 105578919: LOW QUALITY PROTEIN: putative olfactory receptor 51H1 [K04257]
- 105578920: olfactory receptor 51A7-like [K04257]
- 105578921: LOW QUALITY PROTEIN: olfactory receptor 51A4-like [K04257]
- 105578923: LOW QUALITY PROTEIN: olfactory receptor 52J3-like [K04257]
- 105578926: olfactory receptor 52D1-like [K04257]
- 105578928: olfactory receptor 52D1-like [K04257]
- 105578929: olfactory receptor 52M1-like [K04257]
- 105578930: olfactory receptor 51V1-like [K04257]
- 105578931: LOW QUALITY PROTEIN: olfactory receptor 52A5-like [K04257]
- 105578932: putative olfactory receptor 52P1 [K04257]
- 105578933: olfactory receptor 51V1-like [K04257]
- 105578934: olfactory receptor 52A5-like [K04257]
- 105578935: LOW QUALITY PROTEIN: olfactory receptor 51B6-like [K04257]
- 105578940: LOW QUALITY PROTEIN: putative olfactory receptor 52P1 [K04257]
- 105578943: olfactory receptor 2M4 [K04257]
- 105578944: olfactory receptor 2M3 [K04257]
- 105578946: olfactory receptor 2M3-like [K04257]
- 105578947: olfactory receptor 2M3-like [K04257]
- 105578948: olfactory receptor 2T4-like [K04257]
- 105578949: olfactory receptor 2T1 [K04257]
- 105578950: olfactory receptor 2T27 [K04257]
- 105578951: olfactory receptor 2T2 isoform X1 [K04257]
- 105578952: olfactory receptor 2T6 [K04257]
- 105580216: olfactory receptor 6C75 [K04257]
- 105580217: olfactory receptor 6C3-like [K04257]
- 105580218: olfactory receptor 6C1 [K04257]
- 105580219: olfactory receptor 6C3-like [K04257]
- 105580220: olfactory receptor 6C6 [K04257]
- 105580221: olfactory receptor 10A7 [K04257]
- 105580222: olfactory receptor 6C74 [K04257]
- 105580223: olfactory receptor 9K2 [K04257]
- 105580225: olfactory receptor 9K2-like [K04257]
- 105580410: olfactory receptor 8S1-like [K04257]
- 105580411: olfactory receptor 8S1-like [K04257]
- 105580414: olfactory receptor 8S1-like [K04257]
- 105580424: LOW QUALITY PROTEIN: olfactory receptor 10AD1 [K04257]
- 105580467: olfactory receptor 6C3 [K04257]
- 105582553: olfactory receptor 10G9 [K04257]
- 105582554: olfactory receptor 6T1 [K04257]
- 105582556: olfactory receptor 6M1 [K04257]
- 105582557: olfactory receptor 4D5 [K04257]
- 105582558: olfactory receptor 10G8 [K04257]
- 105582559: olfactory receptor 10G7 [K04257]
- 105582560: olfactory receptor 148-like [K04257]
- 105582562: olfactory receptor 149-like [K04257]
- 105582564: putative olfactory receptor 10D3 [K04257]
- 105582565: olfactory receptor 8G2 [K04257]
- 105582566: olfactory receptor 8B3-like [K04257]
- 105582567: LOW QUALITY PROTEIN: olfactory receptor 8B3-like [K04257]
- 105582568: olfactory receptor 143-like [K04257]
- 105582569: LOW QUALITY PROTEIN: olfactory receptor 8B3-like [K04257]
- 105582570: olfactory receptor 8B4 [K04257]
- 105582571: olfactory receptor 8B8 [K04257]
- 105582573: olfactory receptor 8B12-like [K04257]
- 105582574: olfactory receptor 8B12 [K04257]
- 105582575: olfactory receptor 8A1 [K04257]
- 105582688: olfactory receptor 6X1 [K04257]
- 105582689: olfactory receptor 8D4 [K04257]
- 105582690: putative olfactory receptor 10D4 [K04257]
- 105582692: olfactory receptor 149-like [K04257]
- 105582695: LOW QUALITY PROTEIN: olfactory receptor 8B12-like [K04257]
- 105583305: olfactory receptor 4D1 [K04257]
- 105583396: olfactory receptor 4D2 [K04257]
- 105583551: olfactory receptor 5K2 [K04257]
- 105583552: olfactory receptor 5K1 [K04257]
- 105583553: olfactory receptor 5K3 [K04257]
- 105583554: olfactory receptor 5K4 [K04257]
- 105583555: olfactory receptor 5H1-like [K04257]
- 105583556: olfactory receptor 5H2 [K04257]
- 105583557: olfactory receptor 5H14-like [K04257]
- 105583558: olfactory receptor 5H14 [K04257]
- 105583559: olfactory receptor 5H1 [K04257]
- 105583756: olfactory receptor 6C76 [K04257]
- 105583757: olfactory receptor 6C2 [K04257]
- 105583758: olfactory receptor 6C65-like [K04257]
- 105583759: LOW QUALITY PROTEIN: olfactory receptor 6C65 [K04257]
- 105583867: olfactory receptor 3A2 [K04257]
- 105583877: olfactory receptor 1E1 [K04257]
- 105583896: olfactory receptor 3A2 isoform X1 [K04257]
- 105583906: olfactory receptor 3A1 isoform X1 [K04257]
- 105583916: olfactory receptor 1L4-like [K04257]
- 105583924: olfactory receptor 1D2-like [K04257]
- 105583930: olfactory receptor 1D5 [K04257]
- 105583936: olfactory receptor 1D2 [K04257]
- 105583955: olfactory receptor 1P1 [K04257]
- 105583962: LOW QUALITY PROTEIN: olfactory receptor 1A2 [K04257]
- 105584404: olfactory receptor 2AE1 [K04257]
- 105584634: olfactory receptor 1E2 [K04257]
- 105584637: LOW QUALITY PROTEIN: olfactory receptor 9A2 [K04257]
- 105584638: olfactory receptor 1A1 [K04257]
- 105584639: olfactory receptor 6V1 [K04257]
- 105584646: olfactory receptor 1D5-like [K04257]
- 105584655: olfactory receptor-like protein OLF3 [K04257]
- 105584657: putative olfactory receptor 10AC1 [K04257]
- 105584662: olfactory receptor 2F2 [K04257]
- 105584663: olfactory receptor 2F1 [K04257]
- 105584664: olfactory receptor 2F1-like [K04257]
- 105584665: olfactory receptor-like protein OLF3 [K04257]
- 105584667: olfactory receptor 6B1 [K04257]
- 105584668: olfactory receptor 2A25 [K04257]
- 105584670: olfactory receptor 2A12 [K04257]
- 105584671: olfactory receptor 2A2 [K04257]
- 105584673: LOW QUALITY PROTEIN: olfactory receptor 2A14 [K04257]
- 105584675: olfactory receptor 2A1/2A42 [K04257]
- 105584677: LOW QUALITY PROTEIN: olfactory receptor 2A1/2A42-like [K04257]
- 105584679: olfactory receptor 2A7 [K04257]
- 105584682: olfactory receptor 2A2-like [K04257]
- 105584783: olfactory receptor 6V1-like [K04257]
- 105585031: olfactory receptor 2B6-like [K04257]
- 105585185: olfactory receptor 6C74-like [K04257]
- 105586255: LOW QUALITY PROTEIN: olfactory receptor 13H1 [K04257]
- 105587336: olfactory receptor 10P1 [K04257]
- 105587337: olfactory receptor 6C2-like [K04257]
- 105587338: olfactory receptor 6C4 [K04257]
- 105587339: olfactory receptor 2AP1 [K04257]
- 105587352: olfactory receptor 2AP1-like [K04257]
- 105587436: olfactory receptor 2AG2 [K04257]
- 105587438: olfactory receptor 2AG1 [K04257]
- 105587439: LOW QUALITY PROTEIN: olfactory receptor 6A2 [K04257]
- 105587443: LOW QUALITY PROTEIN: olfactory receptor 2D3 [K04257]
- 105587444: LOW QUALITY PROTEIN: olfactory receptor 2D2 [K04257]
- 105587445: LOW QUALITY PROTEIN: olfactory receptor 10A4 [K04257]
- 105587447: LOW QUALITY PROTEIN: olfactory receptor 10A2 [K04257]
- 105587455: olfactory receptor 502-like [K04257]
- 105587456: olfactory receptor 10T2-like [K04257]
- 105587457: olfactory receptor 491-like [K04257]
- 105587458: LOW QUALITY PROTEIN: olfactory receptor 5P2 [K04257]
- 105587459: olfactory receptor 10A6 [K04257]
- 105587460: olfactory receptor 10A3 [K04257]
- 105587513: LOW QUALITY PROTEIN: olfactory receptor 6-like [K04257]
- 105587517: LOW QUALITY PROTEIN: olfactory receptor 481-like [K04257]
- 105587519: LOW QUALITY PROTEIN: olfactory receptor 5P3-like [K04257]
- 105587520: olfactory receptor 1044-like [K04257]
- 105589307: LOW QUALITY PROTEIN: olfactory receptor 10J5 [K04257]
- 105589308: LOW QUALITY PROTEIN: olfactory receptor 10J1-like [K04257]
- 105589309: LOW QUALITY PROTEIN: olfactory receptor 10J4-like [K04257]
- 105589316: LOW QUALITY PROTEIN: putative olfactory receptor 10J6 [K04257]
- 105589688: LOW QUALITY PROTEIN: putative olfactory receptor 9A1 [K04257]
- 105589689: olfactory receptor 9A4-like [K04257]
- 105590427: olfactory receptor 2Y1 [K04257]
- 105590437: olfactory receptor 2V1 [K04257]
- 105590439: olfactory receptor 2V1-like [K04257]
- 105590440: olfactory receptor 2V2 [K04257]
- 105592838: olfactory receptor 4B1 [K04257]
- 105592839: olfactory receptor 4X2 [K04257]
- 105592845: LOW QUALITY PROTEIN: olfactory receptor 4X1 [K04257]
- 105592846: LOW QUALITY PROTEIN: olfactory receptor 4S1 [K04257]
- 105592972: olfactory receptor 7E24-like [K04257]
- 105593134: olfactory receptor 2J3 [K04257]
- 105593135: olfactory receptor 2J1 [K04257]
- OR2B3 (105593136): putative olfactory receptor 2B3 [K04257]
- 105593137: olfactory receptor 2W1 [K04257]
- 105593138: LOW QUALITY PROTEIN: putative olfactory receptor 2W6 [K04257]
- 105593165: olfactory receptor 2B2 [K04257]
- 105593166: putative olfactory receptor 2W6 [K04257]
- 105593802: olfactory receptor 7C1-like [K04257]
- 105593803: olfactory receptor 7D4 [K04257]
- 105593804: olfactory receptor 7E24-like [K04257]
- 105593805: olfactory receptor 7D2 [K04257]
- 105593808: olfactory receptor 1M1 [K04257]
- 105593825: olfactory receptor 7E24 [K04257]
- 105593828: olfactory receptor 7E24-like [K04257]
- 105593829: LOW QUALITY PROTEIN: olfactory receptor 7E24-like [K04257]
- 105593830: LOW QUALITY PROTEIN: putative gustatory receptor clone PTE01 [K04257]
- 105593888: olfactory receptor 4E1 [K04257]
- 105593889: olfactory receptor 4E2 [K04257]
- 105593893: olfactory receptor 10G2 [K04257]
- 105593897: olfactory receptor 10G3 [K04257]
- 105593907: olfactory receptor 5AU1 [K04257]
- 105593931: olfactory receptor 6S1 [K04257]
- 105593946: olfactory receptor 11H4 [K04257]
- 105593947: olfactory receptor 11H7 [K04257]
- 105593948: olfactory receptor 11H6 [K04257]
- 105593949: olfactory receptor 11G2 [K04257]
- 105593950: LOW QUALITY PROTEIN: olfactory receptor 4Q3-like [K04257]
- 105593951: olfactory receptor 4M1-like [K04257]
- 105593952: olfactory receptor 4N4 [K04257]
- 105593953: olfactory receptor 4N2 [K04257]
- 105593954: olfactory receptor 4K3 [K04257]
- 105593955: olfactory receptor 4K2 [K04257]
- 105593956: olfactory receptor 4K5 [K04257]
- 105593957: olfactory receptor 4K1 [K04257]
- 105593958: olfactory receptor 4K15 [K04257]
- 105593959: olfactory receptor 4Q2 [K04257]
- 105593960: olfactory receptor 4K14 [K04257]
- 105593961: olfactory receptor 4K13 [K04257]
- 105593962: olfactory receptor 4L1 [K04257]
- 105593963: olfactory receptor 4K17 [K04257]
- 105593964: putative olfactory receptor GPCRLTM7 [K04257]
- 105593965: olfactory receptor 4F15-like [K04257]
- 105593966: olfactory receptor 4F3/4F16/4F29 [K04257]
- 105593967: putative olfactory receptor GPCRLTM7 [K04257]
- 105593968: olfactory receptor 4F15 [K04257]
- 105593969: olfactory receptor 4F6 [K04257]
- 105593970: LOW QUALITY PROTEIN: olfactory receptor 4F6-like [K04257]
- 105594063: olfactory receptor 10G2-like [K04257]
- 105594071: olfactory receptor 11H4-like [K04257]
- 105594072: olfactory receptor 11G2-like [K04257]
- 105594073: olfactory receptor 11H6-like [K04257]
- 105594075: olfactory receptor 11G2 [K04257]
- 105594076: olfactory receptor 4S2-like [K04257]
- 105594077: olfactory receptor 4K2-like [K04257]
- 105594078: olfactory receptor 4K15-like [K04257]
- 105594080: olfactory receptor 4K13-like [K04257]
- 105594081: olfactory receptor 4N5 [K04257]
- 105594083: olfactory receptor 4K14-like [K04257]
- 105594084: LOW QUALITY PROTEIN: putative olfactory receptor GPCRLTM7 [K04257]
- 105594085: olfactory receptor 4K3-like [K04257]
- 105594087: olfactory receptor 4K15-like [K04257]
- 105594088: LOW QUALITY PROTEIN: olfactory receptor 4F15-like [K04257]
- 105594089: olfactory receptor 4F6-like [K04257]
- 105594090: olfactory receptor 4F4 [K04257]
- 105594092: olfactory receptor 4F3/4F16/4F29-like [K04257]
- 105594093: olfactory receptor 4F3/4F16/4F29-like [K04257]
- 105594094: putative olfactory receptor GPCRLTM7 [K04257]
- 105594647: olfactory receptor 2D2-like [K04257]
- 105594648: putative olfactory receptor 2B3 [K04257]
- 105595078: olfactory receptor 2G3-like [K04257]
- 105595079: olfactory receptor 13-like [K04257]
- 105595542: olfactory receptor 2K2 [K04257]
- 105595726: LOW QUALITY PROTEIN: olfactory receptor 7E24-like [K04257]
- 105596984: olfactory receptor 52E4-like [K04257]
- 105597704: LOW QUALITY PROTEIN: olfactory receptor 5AP2-like [K04257]
- 105598132: LOW QUALITY PROTEIN: olfactory receptor 13C9-like [K04257]
- 105598133: olfactory receptor 13J1 [K04257]
- 105598136: LOW QUALITY PROTEIN: olfactory receptor 2S2-like [K04257]
- 105598137: olfactory receptor 2S2-like [K04257]
- 105598138: olfactory receptor 2S2-like [K04257]
- 105598139: olfactory receptor 2S2 [K04257]
- 105598150: olfactory receptor 2S2-like [K04257]
- 105598750: olfactory receptor 2S2-like [K04257]
- 105598817: LOW QUALITY PROTEIN: olfactory receptor 49-like [K04257]
- 105598818: LOW QUALITY PROTEIN: olfactory receptor 6J1-like [K04257]
- 105599452: olfactory receptor 2T33 [K04257]
- 105599453: olfactory receptor 2L13 [K04257]
- 105599454: olfactory receptor 2L8 [K04257]
- 105599455: olfactory receptor 2L2 [K04257]
- 105599456: olfactory receptor 2L5 [K04257]
- 105599457: olfactory receptor 2L8-like [K04257]
- 105599458: olfactory receptor 2L5-like [K04257]
- 105599460: olfactory receptor 2AK2-like [K04257]
- 105599461: olfactory receptor 2AK2 [K04257]
- 105599462: olfactory receptor 2T8 [K04257]
- 105599464: olfactory receptor 2L13-like [K04257]
- 105599465: olfactory receptor 2W3 [K04257]
- 105599468: LOW QUALITY PROTEIN: olfactory receptor 11L1 [K04257]
- 105599469: olfactory receptor 10A7-like [K04257]
- 105599470: olfactory receptor 1C1 [K04257]
- 105599471: olfactory receptor 14K1 [K04257]
- 105599472: olfactory receptor 14A2 [K04257]
- 105599474: LOW QUALITY PROTEIN: olfactory receptor 6F1 [K04257]
- 105599475: olfactory receptor 13G1 [K04257]
- 105599476: putative olfactory receptor 14L1 [K04257]
- 105599477: olfactory receptor 2G3 [K04257]
- 105599478: olfactory receptor 2G2 [K04257]
- 105599480: LOW QUALITY PROTEIN: olfactory receptor 2C3 [K04257]
- 105599481: olfactory receptor 2B11 isoform X1 [K04257]
- 105599482: putative olfactory receptor 2W6 [K04257]
- 105599495: LOW QUALITY PROTEIN: olfactory receptor 2AJ1-like [K04257]
- 105599499: olfactory receptor 1020-like [K04257]
- 105599500: olfactory receptor 14A16-like [K04257]
- 105599501: olfactory receptor 5V1-like [K04257]
- 105600308: olfactory receptor 13C8 [K04257]
- 105600309: LOW QUALITY PROTEIN: olfactory receptor 13C2-like [K04257]
- 105600310: olfactory receptor 13C9 [K04257]
- 105600314: olfactory receptor 13C3 [K04257]
- 105600315: olfactory receptor 13F1 [K04257]
- 105600324: LOW QUALITY PROTEIN: olfactory receptor 13C4 [K04257]
- 105600742: olfactory receptor 4D11 [K04257]
- 105600743: olfactory receptor 4D10 [K04257]
- 105600744: olfactory receptor 5A1 [K04257]
- 105600745: olfactory receptor 4D6 [K04257]
- 105600746: olfactory receptor 5A2 [K04257]
- 105600747: olfactory receptor 5AN1 [K04257]
- 105600763: olfactory receptor 10Q1 [K04257]
- 105600765: olfactory receptor 10W1 [K04257]
- 105600767: olfactory receptor 5B3 [K04257]
- 105600768: olfactory receptor 5B2 isoform X1 [K04257]
- 105600769: LOW QUALITY PROTEIN: olfactory receptor 5B12 [K04257]
- 105600771: olfactory receptor 5B21 [K04257]
- 105600772: olfactory receptor 1S1 [K04257]
- 105600773: olfactory receptor 9Q2 [K04257]
- 105600774: olfactory receptor 9Q1 [K04257]
- 105600775: olfactory receptor 9I1-like [K04257]
- 105600776: olfactory receptor 9I1 [K04257]
- 105600777: olfactory receptor 6Q1 [K04257]
- 105600778: olfactory receptor 476-like [K04257]
- 105600779: olfactory receptor 5B21-like [K04257]
- 105600804: olfactory receptor 1019 [K04257]
- 105600805: olfactory receptor 1013 [K04257]
- 105600806: olfactory receptor 9G4 [K04257]
- 105600809: olfactory receptor 5AK2 [K04257]
- 105600810: olfactory receptor 5M1 [K04257]
- 105600811: olfactory receptor 5M9 [K04257]
- 105600812: olfactory receptor 5M3 [K04257]
- 105600813: olfactory receptor 5R1 [K04257]
- 105600814: LOW QUALITY PROTEIN: olfactory receptor 8U8 [K04257]
- 105600815: olfactory receptor 8K1 [K04257]
- 105600817: olfactory receptor 8J2 [K04257]
- 105600818: olfactory receptor 5T3 [K04257]
- 105600819: olfactory receptor 8J3 [K04257]
- 105600820: olfactory receptor 8H3 [K04257]
- 105600821: olfactory receptor 8I2 [K04257]
- 105600822: olfactory receptor 1052-like [K04257]
- 105600823: olfactory receptor 5AS1 [K04257]
- 105600824: olfactory receptor 5F1-like [K04257]
- 105600825: LOW QUALITY PROTEIN: olfactory receptor 5F1-like [K04257]
- 105600826: olfactory receptor 5I1 [K04257]
- 105600827: olfactory receptor 5W2 [K04257]
- 105600828: olfactory receptor 4S2 [K04257]
- 105600829: olfactory receptor 4C11 [K04257]
- 105600830: olfactory receptor 4C15 [K04257]
- 105600831: olfactory receptor 140-like [K04257]
- 105600832: olfactory receptor 4A15 isoform X1 [K04257]
- 105600833: LOW QUALITY PROTEIN: putative olfactory receptor 4A8 [K04257]
- 105600834: putative olfactory receptor 4A8 [K04257]
- 105600835: olfactory receptor 4A47 [K04257]
- 105600837: olfactory receptor 4D9 [K04257]
- 105600838: LOW QUALITY PROTEIN: olfactory receptor 5A1-like [K04257]
- 105600839: olfactory receptor 1440-like [K04257]
- 105600843: LOW QUALITY PROTEIN: olfactory receptor 10Q1 [K04257]
- 105600850: olfactory receptor 1030-like [K04257]
- 105600851: olfactory receptor 5M3-like [K04257]
- 105600854: olfactory receptor 8K3 [K04257]
- 105600856: olfactory receptor 1052-like [K04257]
- 105600858: olfactory receptor 1052-like [K04257]
- 105600859: olfactory receptor 5W2-like [K04257]
- 105600860: olfactory receptor 5I1-like [K04257]
- 105600861: olfactory receptor 5D13 [K04257]
- 105600862: olfactory receptor 4C16 [K04257]
- 105600863: LOW QUALITY PROTEIN: olfactory receptor 4P4 [K04257]
- 105600864: LOW QUALITY PROTEIN: olfactory receptor 4C6 [K04257]
- 105600865: olfactory receptor 4A15-like [K04257]
- 105600867: olfactory receptor 2J1-like [K04257]
- 105600869: olfactory receptor 10C1-like [K04257]
- 105600870: olfactory receptor 2B6-like [K04257]
- 105600871: olfactory receptor 14J1 [K04257]
- 105600872: olfactory receptor 12D3 [K04257]
- 105600873: olfactory receptor 12D2 [K04257]
- 105600875: olfactory receptor 12D2-like [K04257]
- 105600876: olfactory receptor 11A1 [K04257]
- 105600877: olfactory receptor 10C1 [K04257]
- 105600881: olfactory receptor 2H2 [K04257]
- 105600891: olfactory receptor 2B6-like [K04257]
- 105600892: olfactory receptor 2H2-like [K04257]
- 105600893: LOW QUALITY PROTEIN: olfactory receptor 2G3-like [K04257]
- 105600895: putative olfactory receptor 2B8 [K04257]
- 105600896: olfactory receptor 2G3-like [K04257]
- 105601225: LOW QUALITY PROTEIN: olfactory receptor 10T2 [K04257]
- 105601226: olfactory receptor 10K2 [K04257]
- 105601227: olfactory receptor 10T2-like [K04257]
- 105601228: LOW QUALITY PROTEIN: olfactory receptor 10K1 [K04257]
- 105601229: olfactory receptor 10R2-like [K04257]
- 105601231: olfactory receptor 6Y1 [K04257]
- 105601232: olfactory receptor 6P1 [K04257]
- 105601233: olfactory receptor 10Z1 [K04257]
- 105601235: LOW QUALITY PROTEIN: olfactory receptor 6K2 [K04257]
- 105601236: olfactory receptor 6K3 [K04257]
- 105601237: olfactory receptor 6K3-like [K04257]
- 105601238: olfactory receptor 6K3-like [K04257]
- 105601239: olfactory receptor 6K6 [K04257]
- 105601240: olfactory receptor 6N1 [K04257]
- 105601242: olfactory receptor 6N2 [K04257]
- 105601243: olfactory receptor 6N1-like [K04257]
- 105601257: olfactory receptor 10R2 [K04257]
- 105601258: olfactory receptor 10X1 [K04257]
- 105601260: olfactory receptor 10J1-like [K04257]
- 105601596: olfactory receptor 7C1 [K04257]
- 105601597: olfactory receptor 7A10 [K04257]
- 105601598: olfactory receptor 7C2 [K04257]
- 105601602: olfactory receptor 1I1 [K04257]
- 105601623: olfactory receptor 10H4-like [K04257]
- 105601624: olfactory receptor 10H5 [K04257]
- 105601625: LOW QUALITY PROTEIN: olfactory receptor 10H1 [K04257]
- 105601629: olfactory receptor 10H4 [K04257]
- PRKACG (105584148): cAMP-dependent protein kinase catalytic subunit gamma [K04345; EC 2.7.11.11]
- PRKACB (105593561): cAMP-dependent protein kinase catalytic subunit beta isoform X1 [K04345; EC 2.7.11.11]
- PRKACA (105601580): cAMP-dependent protein kinase catalytic subunit alpha [K04345; EC 2.7.11.11]
- ARRB1 (105578731): beta-arrestin-1 isoform X1 [K04439]
- ARRB2 (105583572): beta-arrestin-2 isoform X1 [K04439]
- CAMK2D (105571464): calcium/calmodulin-dependent protein kinase type II subunit delta isoform X1 [K04515; EC 2.7.11.17]
- CAMK2A (105589879): calcium/calmodulin-dependent protein kinase type II subunit alpha isoform X1 [K04515; EC 2.7.11.17]
- CAMK2B (105596908): calcium/calmodulin-dependent protein kinase type II subunit beta isoform X1 [K04515; EC 2.7.11.17]
- CAMK2G (105597344): calcium/calmodulin-dependent protein kinase type II subunit gamma isoform X1 [K04515; EC 2.7.11.17]
- GNB1 (105594434): guanine nucleotide-binding protein G(I)/G(S)/G(T) subunit beta-1 [K04536]
- GNAL (105579393): LOW QUALITY PROTEIN: guanine nucleotide-binding protein G(olf) subunit alpha [K04633]
- CNGA2 (105595477): cyclic nucleotide-gated olfactory channel [K04949]
- CNGA3 (105583696): cyclic nucleotide-gated cation channel alpha-3 isoform X1 [K04950]
- CNGA4 (105575059): cyclic nucleotide-gated cation channel alpha-4 [K04951]
- SLC8A3 (105582898): sodium/calcium exchanger 3 isoform X1 [K05849]
- SLC8A2 (105595207): sodium/calcium exchanger 2 isoform X1 [K05849]
- SLC8A1 (105597110): sodium/calcium exchanger 1 isoform X1 [K05849]
- PRKG1 (105587190): cGMP-dependent protein kinase 1 isoform X1 [K07376; EC 2.7.11.12]
- ADCY3 (105578529): adenylate cyclase type 3 isoform X1 [K08043; EC 4.6.1.1]
- GUCY2D (105582008): retinal guanylyl cyclase 1 [K12321; EC 4.6.1.2]
- SLC24A4 (105596588): solute carrier family 24 (sodium/potassium/calcium exchanger), member 4 [K13752]
- PDE1A (105579901): calcium/calmodulin-dependent 3',5'-cyclic nucleotide phosphodiesterase 1A isoform X1 [K13755; EC 3.1.4.17]
- PDE1B (105580232): calcium/calmodulin-dependent 3',5'-cyclic nucleotide phosphodiesterase 1B isoform X1 [K13755; EC 3.1.4.17]
- PDE1C (105596330): calcium/calmodulin-dependent 3',5'-cyclic nucleotide phosphodiesterase 1C isoform X1 [K13755; EC 3.1.4.17]
- RGS2 (105591222): regulator of G-protein signaling 2 [K18154]
- PDE2A (105578787): cGMP-dependent 3',5'-cyclic phosphodiesterase isoform X1 [K18283; EC 3.1.4.17]
- PRKG2 (105576820): cGMP-dependent protein kinase 2 isoform X1 [K19477; EC 2.7.11.12]
- ANO2 (105583005): anoctamin-2 isoform X1 [K19497]
- NCALD (105586553): neurocalcin delta [K19695]
